# Gorai.004G269400 targets (part 2 of 2)

Organism: Gossypium raimondii
Source: PlantRegMap
Method: promoter scan with the factor's binding motif, no further support

Genes with the motif in their promoter, continued:
Gorai.002G087100, Gorai.001G101400, Gorai.009G160600, Gorai.004G082800, Gorai.007G007900, Gorai.012G014600, Gorai.001G102600, Gorai.007G229400, Gorai.008G138200, Gorai.007G142200, Gorai.007G120800, Gorai.004G036900, Gorai.009G021100, Gorai.006G120100, Gorai.008G052000, Gorai.006G228700, Gorai.002G102600, Gorai.013G023400, Gorai.013G049300, Gorai.010G213600, Gorai.004G278900, Gorai.007G173300, Gorai.011G218400, Gorai.012G071100, Gorai.008G080300,
Gorai.008G096400, Gorai.001G093600, Gorai.007G203000, Gorai.009G406100, Gorai.009G075200, Gorai.011G053900, Gorai.002G141000, Gorai.011G192500, Gorai.004G261400, Gorai.010G089100, Gorai.005G191100, Gorai.011G148300, Gorai.001G267500, Gorai.009G061600, Gorai.010G147500, Gorai.012G071500, Gorai.013G012600, Gorai.009G280900, Gorai.009G405100, Gorai.008G240200, Gorai.010G232000, Gorai.001G127000, Gorai.013G086200, Gorai.003G102700, Gorai.011G253800,
Gorai.013G247700, Gorai.011G244600, Gorai.008G277500, Gorai.009G108100, Gorai.009G000500, Gorai.013G005400, Gorai.006G216700, Gorai.005G103500, Gorai.009G398200, Gorai.006G016100, Gorai.004G115500, Gorai.004G149600, Gorai.002G257800, Gorai.009G151300, Gorai.012G059000, Gorai.008G144500, Gorai.003G015600, Gorai.010G227500, Gorai.008G229800, Gorai.008G083100, Gorai.007G088100, Gorai.011G136800, Gorai.010G120700, Gorai.008G069100, Gorai.006G216300,
Gorai.004G146400, Gorai.008G023000, Gorai.001G105600, Gorai.010G140600, Gorai.012G041400, Gorai.010G115400, Gorai.013G270800, Gorai.013G003400, Gorai.013G265400, Gorai.006G068000, Gorai.009G423400, Gorai.011G274900, Gorai.012G106000, Gorai.003G125800, Gorai.009G282100, Gorai.011G194100, Gorai.009G111500, Gorai.013G083000, Gorai.005G221600, Gorai.009G392600, Gorai.009G416300, Gorai.007G367900, Gorai.011G281100, Gorai.009G209500, Gorai.007G098300,
Gorai.005G029200, Gorai.011G199500, Gorai.008G282400, Gorai.005G260200, Gorai.013G248100, Gorai.010G189200, Gorai.011G161100, Gorai.012G085500, Gorai.001G005500, Gorai.002G095000, Gorai.005G071400, Gorai.003G027000, Gorai.006G160400, Gorai.004G166300, Gorai.008G115900, Gorai.005G039600, Gorai.011G261300, Gorai.005G178000, Gorai.004G232100, Gorai.002G125600, Gorai.013G222300, Gorai.009G080000, Gorai.010G071300, Gorai.005G043100, Gorai.010G174700,
Gorai.007G326700, Gorai.005G047600, Gorai.009G136500, Gorai.007G336300, Gorai.009G007900, Gorai.010G194200, Gorai.001G230500, Gorai.002G057200, Gorai.006G217200, Gorai.006G183000, Gorai.002G159400, Gorai.011G290200, Gorai.001G126200, Gorai.002G136900, Gorai.008G258000, Gorai.001G222600, Gorai.004G194000, Gorai.011G087800, Gorai.004G013200, Gorai.008G067100, Gorai.004G088800, Gorai.006G225900, Gorai.008G264700, Gorai.010G070500, Gorai.005G225200,
Gorai.010G049000, Gorai.002G039200, Gorai.008G024300, Gorai.011G256200, Gorai.008G142200, Gorai.010G105800, Gorai.011G242000, Gorai.007G357700, Gorai.013G187300, Gorai.001G243700, Gorai.011G134300, Gorai.004G111200, Gorai.013G053600, Gorai.008G129400, Gorai.003G179400, Gorai.004G090100, Gorai.011G015600, Gorai.013G057500, Gorai.007G105100, Gorai.010G143800, Gorai.009G005600, Gorai.002G015500, Gorai.009G276600, Gorai.004G146800, Gorai.007G335200,
Gorai.010G182400, Gorai.003G035200, Gorai.003G021600, Gorai.009G313200, Gorai.012G131600, Gorai.009G051900, Gorai.009G205100, Gorai.001G143000, Gorai.011G209800, Gorai.011G189900, Gorai.002G180100, Gorai.001G092100, Gorai.011G293100, Gorai.004G083100, Gorai.010G085000, Gorai.001G042100, Gorai.004G046900, Gorai.011G089100, Gorai.011G089300, Gorai.009G162800, Gorai.004G096700, Gorai.006G120400, Gorai.012G179900, Gorai.009G109300, Gorai.009G310400,
Gorai.011G211500, Gorai.004G041700, Gorai.007G290500, Gorai.002G256300, Gorai.001G170900, Gorai.004G022100, Gorai.007G133100, Gorai.007G218100, Gorai.007G163000, Gorai.002G062500, Gorai.008G025200, Gorai.002G043100, Gorai.002G057600, Gorai.003G048100, Gorai.011G163100, Gorai.011G088900, Gorai.006G054300, Gorai.013G116400, Gorai.007G201700, Gorai.009G226100, Gorai.004G219700, Gorai.006G048100, Gorai.004G163000, Gorai.007G178700, Gorai.007G155300,
Gorai.004G256200, Gorai.010G176300, Gorai.002G154300, Gorai.009G118700, Gorai.002G212000, Gorai.009G013900, Gorai.011G162100, Gorai.006G249400, Gorai.005G194900, Gorai.005G069900, Gorai.005G160000, Gorai.013G121500, Gorai.008G167100, Gorai.001G225200, Gorai.004G263500, Gorai.004G167100, Gorai.003G119300, Gorai.009G145700, Gorai.008G214600, Gorai.003G065600, Gorai.011G057500, Gorai.005G002500, Gorai.009G038400, Gorai.007G068400, Gorai.011G037900,
Gorai.013G014100, Gorai.001G188500, Gorai.011G061400, Gorai.004G148600, Gorai.007G209300, Gorai.005G086400, Gorai.010G032200, Gorai.002G186900, Gorai.009G219300, Gorai.011G034800, Gorai.005G245600, Gorai.004G195400, Gorai.001G176700, Gorai.007G151700, Gorai.009G172400, Gorai.011G118700, Gorai.008G116800, Gorai.005G097300, Gorai.002G020500, Gorai.011G008400, Gorai.007G244500, Gorai.007G243300, Gorai.004G120100, Gorai.008G282600, Gorai.010G111200,
Gorai.002G249800, Gorai.009G391300, Gorai.007G201200, Gorai.006G274400, Gorai.013G000900, Gorai.004G035600, Gorai.007G357200, Gorai.010G118700, Gorai.006G043100, Gorai.004G134100, Gorai.003G127300, Gorai.007G265900, Gorai.010G058500, Gorai.012G103600, Gorai.001G006100, Gorai.013G145700, Gorai.006G169900, Gorai.013G181300, Gorai.007G073600, Gorai.004G139400, Gorai.001G031700, Gorai.002G171600, Gorai.006G067900, Gorai.005G253000, Gorai.005G042400,
Gorai.007G279900, Gorai.008G269400, Gorai.011G129600, Gorai.005G028600, Gorai.012G112800, Gorai.003G018000, Gorai.002G011400, Gorai.011G171800, Gorai.009G251100, Gorai.007G216900, Gorai.001G209500, Gorai.008G007500, Gorai.004G231200, Gorai.009G276700, Gorai.007G227100, Gorai.010G016800, Gorai.006G111300, Gorai.004G244200, Gorai.008G147700, Gorai.001G160300, Gorai.013G058900, Gorai.009G004400, Gorai.010G000800, Gorai.009G137600, Gorai.013G247400,
Gorai.004G250500, Gorai.002G176500, Gorai.012G084200, Gorai.010G071500, Gorai.012G052700, Gorai.005G167100, Gorai.008G203900, Gorai.012G107900, Gorai.007G170600, Gorai.013G081500, Gorai.008G268400, Gorai.005G133600, Gorai.008G050300, Gorai.009G066500, Gorai.004G160700, Gorai.004G182400, Gorai.002G170100, Gorai.005G002000, Gorai.008G081100, Gorai.007G362900, Gorai.008G081500, Gorai.013G056400, Gorai.011G249600, Gorai.N009200, Gorai.007G181800,
Gorai.008G106300, Gorai.003G021400, Gorai.001G109100, Gorai.004G135600, Gorai.008G283800, Gorai.001G226100, Gorai.005G229700, Gorai.009G052900, Gorai.011G152300, Gorai.011G096000, Gorai.002G070700, Gorai.013G069500, Gorai.011G084700, Gorai.011G098100, Gorai.011G009800, Gorai.006G240400, Gorai.009G036900, Gorai.009G215800, Gorai.013G081400, Gorai.009G069400, Gorai.007G121800, Gorai.006G035300, Gorai.011G040600, Gorai.009G387900, Gorai.005G208900,
Gorai.013G103100, Gorai.011G161400, Gorai.005G056500, Gorai.007G162300, Gorai.N002700, Gorai.001G111700, Gorai.010G042900, Gorai.003G136800, Gorai.006G109200, Gorai.002G087000, Gorai.011G195500, Gorai.010G050800, Gorai.008G147200, Gorai.001G112600, Gorai.009G079900, Gorai.009G444500, Gorai.008G195200, Gorai.005G039500, Gorai.001G254500, Gorai.012G102400, Gorai.008G079500, Gorai.006G114400, Gorai.010G066500, Gorai.008G004100, Gorai.003G116100,
Gorai.001G041300, Gorai.009G129700, Gorai.010G138300, Gorai.007G107600, Gorai.004G004000, Gorai.009G174100, Gorai.013G202100, Gorai.010G100400, Gorai.013G172200, Gorai.010G185000, Gorai.009G017500, Gorai.008G144100, Gorai.010G202400, Gorai.003G082500, Gorai.010G093000, Gorai.006G160700, Gorai.006G010300, Gorai.002G063300, Gorai.004G091700, Gorai.007G241700, Gorai.003G179500, Gorai.002G175400, Gorai.006G236200, Gorai.001G271100, Gorai.001G168700,
Gorai.006G145100, Gorai.007G170300, Gorai.011G005100, Gorai.001G114200, Gorai.011G225700, Gorai.003G048400, Gorai.006G038700, Gorai.001G033000, Gorai.001G227800, Gorai.009G412400, Gorai.008G197400, Gorai.007G109200, Gorai.012G129900, Gorai.009G448900, Gorai.009G358700, Gorai.010G117200, Gorai.004G186800, Gorai.003G084300, Gorai.002G208600, Gorai.012G096800, Gorai.006G184100, Gorai.007G017000, Gorai.009G269000, Gorai.009G101100, Gorai.006G066000,
Gorai.001G210400, Gorai.013G082100, Gorai.007G018300, Gorai.008G211000, Gorai.009G246200, Gorai.008G074700, Gorai.009G065300, Gorai.009G391000, Gorai.002G035800, Gorai.006G136700, Gorai.N019100, Gorai.010G144000, Gorai.006G223600, Gorai.009G292500, Gorai.013G104800, Gorai.006G196500, Gorai.012G025900, Gorai.004G259100, Gorai.004G119600, Gorai.006G069500, Gorai.009G148700, Gorai.001G135600, Gorai.009G062300, Gorai.004G128000, Gorai.007G299800,
Gorai.008G263000, Gorai.009G405000, Gorai.002G170000, Gorai.007G161300, Gorai.008G048000, Gorai.010G137100, Gorai.010G074400, Gorai.004G246100, Gorai.008G292000, Gorai.007G195700, Gorai.009G421100, Gorai.001G060100, Gorai.013G006400, Gorai.007G068600, Gorai.011G173800, Gorai.004G053400, Gorai.005G234500, Gorai.009G393300, Gorai.002G136800, Gorai.002G122400, Gorai.013G148100, Gorai.011G209000, Gorai.006G229700, Gorai.004G189000, Gorai.008G194300,
Gorai.001G247200, Gorai.013G082900, Gorai.008G223000, Gorai.002G054300, Gorai.009G157400, Gorai.009G162600, Gorai.009G204900, Gorai.010G235800, Gorai.012G140500, Gorai.011G026100, Gorai.004G148000, Gorai.010G173200, Gorai.008G187600, Gorai.002G148900, Gorai.012G119300, Gorai.011G216400, Gorai.009G251300, Gorai.004G101500, Gorai.011G102200, Gorai.007G195900, Gorai.013G012400, Gorai.007G072900, Gorai.010G210900, Gorai.001G181400, Gorai.006G073800,
Gorai.003G054400, Gorai.007G340800, Gorai.002G214500, Gorai.001G085000, Gorai.007G129700, Gorai.003G118900, Gorai.012G141000, Gorai.003G131400, Gorai.007G302100, Gorai.007G070600, Gorai.001G224700, Gorai.012G097900, Gorai.005G242100, Gorai.009G319000, Gorai.001G061600, Gorai.009G053800, Gorai.001G229700, Gorai.003G134500, Gorai.010G135300, Gorai.001G037200, Gorai.006G230800, Gorai.012G118300, Gorai.010G036900, Gorai.009G422000, Gorai.007G299400,
Gorai.004G101600, Gorai.009G059200, Gorai.010G062800, Gorai.001G041200, Gorai.006G224300, Gorai.004G134800, Gorai.009G024600, Gorai.010G123400, Gorai.002G060200, Gorai.006G193900, Gorai.010G029300, Gorai.006G165800, Gorai.004G232200, Gorai.001G261500, Gorai.011G296100, Gorai.002G246600, Gorai.005G069400, Gorai.011G106100, Gorai.005G221900, Gorai.012G009200, Gorai.010G165000, Gorai.002G196700, Gorai.013G246400, Gorai.008G024500, Gorai.008G151100,
Gorai.010G057500, Gorai.006G044400, Gorai.001G221400, Gorai.012G040800, Gorai.007G241900, Gorai.006G162400, Gorai.001G058000, Gorai.011G056300, Gorai.008G049400, Gorai.008G098600, Gorai.011G214400, Gorai.006G236600, Gorai.003G124200, Gorai.011G230500, Gorai.011G174300, Gorai.007G266700, Gorai.001G226500, Gorai.007G014600, Gorai.001G271800, Gorai.004G116400, Gorai.009G205000, Gorai.009G104500, Gorai.006G231300, Gorai.010G156300, Gorai.009G276500,
Gorai.004G056200, Gorai.005G008500, Gorai.011G131400, Gorai.012G137800, Gorai.007G367300, Gorai.009G323400, Gorai.013G208000, Gorai.007G251500, Gorai.002G267900, Gorai.009G338800, Gorai.012G118100, Gorai.004G209800, Gorai.009G238000, Gorai.010G128800, Gorai.013G010700, Gorai.013G150200, Gorai.012G093700, Gorai.008G244500, Gorai.006G202100, Gorai.007G107300, Gorai.009G131300, Gorai.006G166000, Gorai.010G077700, Gorai.008G118300, Gorai.005G218200,
Gorai.005G240500, Gorai.008G156300, Gorai.011G021400, Gorai.005G168900, Gorai.006G104800, Gorai.010G143600, Gorai.004G049500, Gorai.010G115500, Gorai.013G051700, Gorai.007G097700, Gorai.002G107600, Gorai.012G145800, Gorai.013G185500, Gorai.004G288600, Gorai.009G440100, Gorai.006G241500, Gorai.006G094400, Gorai.013G134100, Gorai.010G243200, Gorai.001G179000, Gorai.006G143600, Gorai.008G099700, Gorai.012G145200, Gorai.002G005100, Gorai.004G091900,
Gorai.010G044900, Gorai.010G189500, Gorai.N002600, Gorai.007G050600, Gorai.011G093100, Gorai.009G393800, Gorai.008G061400, Gorai.002G206700, Gorai.005G177500, Gorai.011G142200, Gorai.011G125700, Gorai.007G122000, Gorai.007G339600, Gorai.009G010800, Gorai.002G181300, Gorai.008G018800, Gorai.004G182600, Gorai.006G247500, Gorai.010G003500, Gorai.012G142600, Gorai.002G111100, Gorai.007G175100, Gorai.003G018900, Gorai.003G038300, Gorai.009G336800,
Gorai.013G189900, Gorai.001G030000, Gorai.013G271700, Gorai.008G049200, Gorai.007G277400, Gorai.001G228300, Gorai.007G154600, Gorai.011G158000, Gorai.013G077800, Gorai.004G093900, Gorai.010G083400, Gorai.004G065300, Gorai.002G127100, Gorai.012G034500, Gorai.012G079700, Gorai.004G227200, Gorai.006G015900, Gorai.011G270500, Gorai.002G252300, Gorai.008G243800, Gorai.007G048200, Gorai.004G087900, Gorai.008G186500, Gorai.006G071800, Gorai.004G252300,
Gorai.011G147300, Gorai.012G140900, Gorai.010G234700, Gorai.005G113400, Gorai.005G025300, Gorai.010G052700, Gorai.013G100800, Gorai.013G090000, Gorai.004G048800, Gorai.007G239700, Gorai.006G174700, Gorai.004G244300, Gorai.005G189600, Gorai.011G109500, Gorai.011G111200, Gorai.001G203400, Gorai.006G211500, Gorai.003G147300, Gorai.009G052500, Gorai.003G157100, Gorai.002G108400, Gorai.001G138500, Gorai.009G278400, Gorai.004G104800, Gorai.005G225000,
Gorai.006G157000, Gorai.003G183700, Gorai.005G097400, Gorai.011G112600, Gorai.010G066600, Gorai.008G077100, Gorai.011G196400, Gorai.011G290400, Gorai.009G321200, Gorai.007G111800, Gorai.005G252100, Gorai.011G045200, Gorai.005G179600, Gorai.003G058100, Gorai.006G002300, Gorai.007G103700, Gorai.007G253700, Gorai.001G227600, Gorai.013G212300, Gorai.005G241700, Gorai.004G236300, Gorai.003G100300, Gorai.003G151700, Gorai.008G130900, Gorai.013G019100,
Gorai.005G030800, Gorai.002G055000, Gorai.008G071500, Gorai.004G017400, Gorai.001G183200, Gorai.011G189100, Gorai.001G198400, Gorai.009G384300, Gorai.003G001700, Gorai.012G139900, Gorai.005G051700, Gorai.010G179200, Gorai.004G293400, Gorai.008G043600, Gorai.012G083500, Gorai.007G365500, Gorai.013G176900, Gorai.011G153900, Gorai.013G194500, Gorai.003G002200, Gorai.004G023300, Gorai.011G072800, Gorai.010G208800, Gorai.002G094600, Gorai.007G061700,
Gorai.013G208900, Gorai.006G108300, Gorai.004G169700, Gorai.001G179400, Gorai.001G146800, Gorai.005G151000, Gorai.006G020300, Gorai.006G120900, Gorai.N007600, Gorai.002G163200, Gorai.005G064100, Gorai.004G169100, Gorai.008G263200, Gorai.010G122500, Gorai.006G191800, Gorai.001G075300, Gorai.011G195100, Gorai.013G160900, Gorai.004G148700, Gorai.001G187700, Gorai.006G228800, Gorai.011G019400, Gorai.011G032500, Gorai.006G209200, Gorai.008G144200,
Gorai.013G210400, Gorai.008G051500, Gorai.007G363100, Gorai.005G046500, Gorai.006G167200, Gorai.006G163900, Gorai.005G206900, Gorai.005G028000, Gorai.007G224300, Gorai.007G129800, Gorai.013G224200, Gorai.013G038100, Gorai.007G027200, Gorai.009G448200, Gorai.006G208400, Gorai.003G041700, Gorai.009G034600, Gorai.012G032600, Gorai.010G202000, Gorai.012G173700, Gorai.004G147800, Gorai.001G251100, Gorai.008G136600, Gorai.004G190700, Gorai.002G006500,
Gorai.004G293300, Gorai.007G065200, Gorai.013G244500, Gorai.012G060900, Gorai.003G041600, Gorai.002G244700, Gorai.002G007500, Gorai.006G160000, Gorai.009G141500, Gorai.003G170300, Gorai.002G123700, Gorai.009G327300, Gorai.001G111100, Gorai.007G004200, Gorai.013G205100, Gorai.010G122800, Gorai.008G203400, Gorai.007G283700, Gorai.006G013100, Gorai.013G232700, Gorai.002G173700, Gorai.002G134400, Gorai.007G207300, Gorai.003G167400, Gorai.010G100700,
Gorai.007G096900, Gorai.001G072000, Gorai.009G317000, Gorai.013G236300, Gorai.003G076000, Gorai.008G134600, Gorai.007G008700, Gorai.004G062600, Gorai.001G250900, Gorai.009G270800, Gorai.008G206300, Gorai.013G094500, Gorai.009G097500, Gorai.001G124000, Gorai.005G140800, Gorai.001G092800, Gorai.012G121300, Gorai.004G002300, Gorai.008G025700, Gorai.011G123700, Gorai.001G070400, Gorai.011G113200, Gorai.006G151200, Gorai.008G168400, Gorai.007G061000,
Gorai.009G147300, Gorai.013G037700, Gorai.002G208400, Gorai.008G014400, Gorai.003G106400, Gorai.005G226900, Gorai.010G098100, Gorai.008G137300, Gorai.013G026300, Gorai.006G275400, Gorai.008G264200, Gorai.005G249900, Gorai.005G218300, Gorai.010G213400, Gorai.001G225400, Gorai.010G026700, Gorai.004G012700, Gorai.009G339800, Gorai.009G339400, Gorai.003G082600, Gorai.010G218600, Gorai.008G142500, Gorai.002G217700, Gorai.013G005200, Gorai.011G249800,
Gorai.009G432400, Gorai.005G063600, Gorai.011G168100, Gorai.004G236100, Gorai.012G047800, Gorai.008G135000, Gorai.001G043900, Gorai.009G082100, Gorai.011G240100, Gorai.009G118500, Gorai.003G152600, Gorai.007G138000, Gorai.007G235900, Gorai.002G131700, Gorai.002G169400, Gorai.001G054100, Gorai.001G136800, Gorai.010G177600, Gorai.005G204100, Gorai.013G098800, Gorai.004G014900, Gorai.003G033500, Gorai.011G193500, Gorai.008G248400, Gorai.003G045400,
Gorai.012G143400, Gorai.006G211800, Gorai.002G140000, Gorai.005G143600, Gorai.002G149900, Gorai.N007100, Gorai.013G118500, Gorai.009G230000, Gorai.009G415900, Gorai.007G373700, Gorai.002G090300, Gorai.001G148100, Gorai.007G055100, Gorai.013G106400, Gorai.009G021400, Gorai.006G207700, Gorai.001G175400, Gorai.006G085800, Gorai.006G136800, Gorai.012G112900, Gorai.012G008500, Gorai.004G118200, Gorai.005G173400, Gorai.005G042500, Gorai.010G056900,
Gorai.012G105500, Gorai.006G124100, Gorai.002G222500, Gorai.005G247100, Gorai.010G094200, Gorai.002G129600, Gorai.006G262000, Gorai.007G121300, Gorai.008G130300, Gorai.008G055800, Gorai.004G262400, Gorai.N002000, Gorai.010G125700, Gorai.005G149500, Gorai.001G103000, Gorai.008G074900, Gorai.004G264700, Gorai.006G199700, Gorai.013G169400, Gorai.011G295400, Gorai.013G175700, Gorai.009G034300, Gorai.007G308900, Gorai.006G136600, Gorai.009G430300,
Gorai.006G100800, Gorai.012G098500, Gorai.009G410300, Gorai.004G098100, Gorai.010G080200, Gorai.005G044900, Gorai.002G266300, Gorai.006G121400, Gorai.004G149700, Gorai.007G302300, Gorai.010G028200, Gorai.013G197200, Gorai.009G275700, Gorai.001G041500, Gorai.002G139500, Gorai.006G145900, Gorai.011G098500, Gorai.010G227800, Gorai.001G153700, Gorai.010G216400, Gorai.006G003600, Gorai.013G172400, Gorai.011G240200, Gorai.001G123900, Gorai.011G213300,
Gorai.007G046700, Gorai.009G182400, Gorai.008G199900, Gorai.009G061700, Gorai.011G276100, Gorai.003G111900, Gorai.004G028300, Gorai.003G181500, Gorai.003G082900, Gorai.006G065200, Gorai.001G211700, Gorai.N025000, Gorai.011G040200, Gorai.006G122500, Gorai.006G016000, Gorai.001G209700, Gorai.004G063900, Gorai.001G019500, Gorai.008G092100, Gorai.010G064900, Gorai.001G014200, Gorai.009G154400, Gorai.001G217700, Gorai.006G264100, Gorai.007G186900,
Gorai.009G134700, Gorai.010G237300, Gorai.007G061400, Gorai.011G030600, Gorai.008G078100, Gorai.008G030400, Gorai.007G257400, Gorai.005G091600, Gorai.006G167000, Gorai.012G012500, Gorai.006G206600, Gorai.005G238900, Gorai.006G005800, Gorai.002G200600, Gorai.012G046100, Gorai.007G245500, Gorai.008G039300, Gorai.007G198300, Gorai.009G070800, Gorai.002G113700, Gorai.006G006200, Gorai.002G181000, Gorai.009G130700, Gorai.010G065900, Gorai.007G204600,
Gorai.009G103000, Gorai.002G107700, Gorai.011G060200, Gorai.013G157500, Gorai.009G207900, Gorai.001G087600, Gorai.004G022800, Gorai.009G447800, Gorai.009G246000, Gorai.009G114500, Gorai.011G084000, Gorai.004G186500, Gorai.010G124400, Gorai.004G244400, Gorai.009G281200, Gorai.008G206400, Gorai.005G135700, Gorai.010G071200, Gorai.012G141300, Gorai.005G171900, Gorai.006G052400, Gorai.007G067700, Gorai.003G070100, Gorai.006G115100, Gorai.006G042900,
Gorai.008G080200, Gorai.004G049000, Gorai.010G100500, Gorai.005G002400, Gorai.011G066200, Gorai.009G386400, Gorai.005G089400, Gorai.004G222300, Gorai.012G105200, Gorai.007G063100, Gorai.004G113700, Gorai.001G010900, Gorai.004G065600, Gorai.010G121300, Gorai.007G223500, Gorai.009G279600, Gorai.005G119400, Gorai.009G275300, Gorai.010G123600, Gorai.002G265600, Gorai.013G088800, Gorai.010G002500, Gorai.003G180700, Gorai.010G151300, Gorai.013G166200,
Gorai.010G053500, Gorai.005G233200, Gorai.005G081400, Gorai.010G155300, Gorai.005G187700, Gorai.009G287200, Gorai.013G010900, Gorai.007G223100, Gorai.002G126300, Gorai.002G096800, Gorai.010G176800, Gorai.011G266700, Gorai.001G272400, Gorai.002G102700, Gorai.013G127200, Gorai.009G322500, Gorai.013G023200, Gorai.004G258700, Gorai.004G156100, Gorai.003G071800, Gorai.010G135900, Gorai.005G028900, Gorai.007G147900, Gorai.001G069000, Gorai.007G083300,
Gorai.004G254700, Gorai.012G141200, Gorai.009G176600, Gorai.007G344000, Gorai.003G165700, Gorai.003G044100, Gorai.004G270700, Gorai.013G046300, Gorai.007G097000, Gorai.003G119100, Gorai.011G110600, Gorai.005G233900, Gorai.007G310200, Gorai.008G217000, Gorai.001G253600, Gorai.007G205500, Gorai.003G177200, Gorai.013G220600, Gorai.008G201800, Gorai.005G201300, Gorai.013G059900, Gorai.001G048100, Gorai.005G229200, Gorai.002G210700, Gorai.008G021100,
Gorai.007G273500, Gorai.005G128600, Gorai.008G003300, Gorai.004G096500, Gorai.001G244300, Gorai.009G009900, Gorai.003G149000, Gorai.003G132300, Gorai.002G007700, Gorai.007G321600, Gorai.001G243100, Gorai.009G395100, Gorai.011G137000, Gorai.012G160100, Gorai.009G397000, Gorai.008G069000, Gorai.008G033000, Gorai.006G273700, Gorai.004G232500, Gorai.007G119200, Gorai.010G125800, Gorai.009G320900, Gorai.009G118000, Gorai.001G058900, Gorai.004G161400,
Gorai.007G162600, Gorai.011G130500, Gorai.004G165500, Gorai.007G319200, Gorai.009G345000, Gorai.003G068100, Gorai.001G075200, Gorai.011G218000, Gorai.003G077800, Gorai.001G077000, Gorai.008G090400, Gorai.012G077200, Gorai.001G225500, Gorai.008G112000, Gorai.006G082200, Gorai.013G045300, Gorai.007G313400, Gorai.006G272900, Gorai.008G173000, Gorai.009G361400, Gorai.001G248300, Gorai.002G215700, Gorai.010G171500, Gorai.005G061000, Gorai.004G267300,
Gorai.007G346400, Gorai.005G099400, Gorai.007G136100, Gorai.007G241800, Gorai.009G289000, Gorai.011G282000, Gorai.009G335100, Gorai.006G220200, Gorai.008G278900, Gorai.004G238700, Gorai.003G038400, Gorai.004G196500, Gorai.011G179100, Gorai.007G084300, Gorai.005G118500, Gorai.011G061800, Gorai.008G113600, Gorai.005G184800, Gorai.010G158900, Gorai.005G189300, Gorai.003G097700, Gorai.007G212300, Gorai.004G069200, Gorai.008G114400, Gorai.006G257300,
Gorai.003G022600, Gorai.013G240700, Gorai.007G193400, Gorai.002G023200, Gorai.001G197100, Gorai.005G029400, Gorai.001G191500, Gorai.002G059400, Gorai.003G137500, Gorai.012G059300, Gorai.009G290900, Gorai.007G354000, Gorai.010G097500, Gorai.009G051700, Gorai.010G181500, Gorai.006G158500, Gorai.002G080400, Gorai.009G404500, Gorai.010G060500, Gorai.008G169400, Gorai.004G254400, Gorai.007G170200, Gorai.004G193700, Gorai.009G113700, Gorai.002G033100,
Gorai.001G004900, Gorai.013G021600, Gorai.009G189000, Gorai.003G142900, Gorai.002G237700, Gorai.012G015700, Gorai.011G002100, Gorai.001G198300, Gorai.006G242600, Gorai.009G265000, Gorai.009G326200, Gorai.002G062400, Gorai.013G140500, Gorai.012G052400, Gorai.002G259900, Gorai.004G161600, Gorai.004G058500, Gorai.011G013400, Gorai.007G152800, Gorai.001G163900, Gorai.002G237500, Gorai.011G242500, Gorai.004G064000, Gorai.002G202300, Gorai.005G179300,
Gorai.009G421400, Gorai.008G091300, Gorai.010G011800, Gorai.011G247300, Gorai.006G091000, Gorai.012G028600, Gorai.002G261700, Gorai.013G231000, Gorai.012G113500, Gorai.011G022100, Gorai.005G055300, Gorai.009G427600, Gorai.008G243900, Gorai.012G147100, Gorai.006G173200, Gorai.009G217400, Gorai.009G015900, Gorai.001G258200, Gorai.013G163400, Gorai.008G030600, Gorai.006G157100, Gorai.009G455700, Gorai.007G283300, Gorai.003G098700, Gorai.006G116400,
Gorai.010G251400, Gorai.002G045600, Gorai.010G203200, Gorai.009G153800, Gorai.009G109700, Gorai.013G216200, Gorai.007G253800, Gorai.003G067500, Gorai.007G270900, Gorai.001G236200, Gorai.009G341300, Gorai.013G122300
